Pentose and glucuronate interconversions in Pseudarthrobacter chlorophenolicus A6
Subsystem of EMBL GEMs Pseudarthrobacter chlorophenolicus A6, a genome-scale metabolic model of Pseudarthrobacter chlorophenolicus A6. It holds 3 reactions and 2 genes.
The model file names no subsystems; reactions are grouped by the subsystem or pathway that their identifiers have in BiGG, VMH, KEGG or MetaCyc, so a group may be only a fragment of its pathway.

1. Ribitol transport in via proton symporter
   H+ [extracellular space] + Ribitol [extracellular space] => H+ [cytosol] + Ribitol [cytosol]

2. Ribitol dehydrogenase, EC 1.1.1.56
   NAD+ + Ribitol <=> H+ + NADH + D-Ribulose  (cytosol)
   Genes: WP_015935797.1

3. RBK Dr, EC 2.7.1.16, 2.7.1.47
   ATP + D-Ribulose => ADP + H+ + D-Ribulose 5-phosphate  (cytosol)
   Genes: WP_015935605.1

Genes: WP_015935605.1, WP_015935797.1